L-methionine biosynthesis via de novo pathway in Acidilutibacter cellobiosedens

Class: Amino-acid biosynthesis. Proteins placed by automatic annotation (unreviewed entries).

Sub-pathway: L-homoserine from L-aspartate
Step 1 of 3: aspartate kinase (EC 2.7.2.4). Genes: dapG (EQM13_08720, A0A410QCA8)
  L-aspartate + ATP = 4-phospho-L-aspartate + ADP [RHEA:23776]
Step 2 of 3: aspartate-semialdehyde dehydrogenase (EC 1.2.1.11). Genes: asd (EQM13_06810, A0A410QBE4)
  L-aspartate 4-semialdehyde + phosphate + NADP(+) = 4-phospho-L-aspartate + NADPH + H(+) [RHEA:24284]
